1977869.3 (emmamglass/ProbioticsAndWomensHealth): Tryptophan metabolism
Organism: Vagococcus vulneris
6 reactions and 8 genes.
The model file names no subsystems; reactions are grouped by the subsystem or pathway that their identifiers have in BiGG, VMH, KEGG or MetaCyc, so a group may be only a fragment of its pathway.
Gene identifiers with a prefix, such as lagg:B0E33_10030, appear to be sequence matches in KEGG and can belong to other species.

reaction | equation | compartment | EC | gene rule | PMID
Indole Acetamide Hydrolase | Indole-3-acetamide + H2O => Indoleacetate + NH3 | cytosol | 3.5.1.4 | lagg:B0E33_10030 or vcp:H9L18_07105 or lzy:LZ3411_2107 | -
Indole-3-acetaldehyde:NAD+ oxidoreductase | Indoleacetaldehyde + H2O + NAD <=> NADH + 2 H+ + Indoleacetate | cytosol | 1.2.1.3 | vpi:BW732_09025 or vpi:BW732_11065 | -
Acetyl-CoA:aralkylamine N-acetyltransferase | Serotonin + Acetyl-CoA => N-Acetylserotonin + CoA + H+ | cytosol | 2.3.1.87 | sff:FOB90_08355 | -
5-Hydroxyindoleacetaldehyde:NAD+ oxidoreductase | 5-Hydroxyindoleacetaldehyde + H2O + NAD <=> 5-Hydroxyindoleacetate + NADH + 2 H+ | cytosol | 1.2.1.3 | vpi:BW732_09025 or vpi:BW732_11065 | -
Hydorogen-peroxide:hydrogen-peroxide oxidoreductase | 2 3-Hydroxyanthranilate + 4 O2 => 2 O2- + Cinnavalininate + 2 H2O2 + 2 H+ | cytosol | 1.11.1.21, 1.11.1.6 | rsa:RSal33209_0845 | -
2-Aminomuconate Aminohydrolase | o-Aminomuconate + H2O => NH3 + 4-Oxalocrotonate | cytosol | 3.5.99.5 | gms:SOIL9_56630 | -